# Biosynthesis of unsaturated fatty acids - Hahella sp. KA22
KEGG pathway hahe01040
Organism: Hahella sp. KA22 (Prokaryotes > Bacteria > other Gammaproteobacteria > Hahella)
Genes are placed on KEGG's reference pathway by orthology. The organism may not use every step.
Only part of this genome's gene assignments is listed here.
Class: Metabolism > Lipid metabolism

Reactions
- Palmitoyl-CoA => Hexadecanoic acid. Palmitoyl-CoA + H2O <=> CoA + Hexadecanoic acid (R01274, EC 3.1.2.20). Catalysed by acyl-CoA thioesterase II: tesB (ENC22_03180).
- Links Stearoyl-CoA and Oleoyl-CoA. Stearoyl-CoA + NADPH + H+ + Oxygen <=> Oleoyl-CoA + NADP+ + 2 H2O (R12048, EC 1.14.19.-). Catalysed by NADPH-dependent stearoyl-CoA 9-desaturase: ENC22_13230.
